Exchange and demand reactions in Duodenibacillus massiliensis Marseille P2968
Subsystem of EMBL GEMs Duodenibacillus massiliensis Marseille P2968, a genome-scale metabolic model of Duodenibacillus massiliensis Marseille P2968. It holds 119 reactions.

Boundary reactions, extracellular space, both ways: H2O; 1,3-Propanediol; H+; Bicarbonate; 2-Phosphoglycolate; L-Leucine; L-Alanine; Chloride; L-Arabinose; L Arabinitol; 4-Aminobutanoate; Acetaldehyde; Acetate; Choline; Phosphate; Adenosine; Ammonium; L-Malate; D-Alanyl-D-alanine; L-Asparagine; D-Alanine; L-Glutamine; Glycine; L-Serine; L-Threonine; L-Arginine; Allantoin; Cys-Gly; D Arabinose; Fe3+; L-Lysine; Ornithine; L-Aspartate; L-Phenylalanine; Potassium; L-Proline; Benzoate; Calcium; 1,5-Diaminopentane; Choline sulfate; Citrate; Magnesium; Mn2+; Co2+; Zinc; Succinate; Formate; Cold adapted KDO(2)-lipid (A); CO2; Core oligosaccharide lipid A; Cu2+; O2; L-Cystathionine; L-Glutamate; Decanoate (n-C10:0); Dodecanoate (n-C12:0); D-Serine; Phosphoethanolamine KDO(2)-lipid (A); Hexadecanoate (n-C16:0); Hexadecenoate (n-C16:1); Octadecanoate (n-C18:0); Octadecenoate (n-C18:1); Tetradecanoate (n-C14:0); Ethanolamine; Ethanesulfonate; Fe2+; Folate; D-Fructose; Fumarate; D-Glucose 1-phosphate; Glycerophosphoglycerol; Glycerol 3-phosphate; D-Glyceraldehyde; Glycolate; 4-Amino-4-deoxy-L-arabinose modified core oligosaccharide lipid A (G. metallireducens, variant 1); Hydrogen sulfide; Protoheme; 4-Hydroxyphenylacetate; Indole 3 acetaldehyde; L-Isoleucine; KDO(2)-lipid IV(A); KDO(2)-lipid (A); Hepta-acylated core oligosaccharide lipid A (E. coli); Hepta-acylated KDO(2)-lipid (A); L-Lactate; D-Malate; D-Mannose 6-phosphate; L-Methionine; Molybdate; Undecaprenyl-diphospho-N-acetylmuramoyl-(N-acetylglucosamine)-L-ala-D-glu-meso-2,6-diaminopimeloyl-D-ala-D-ala; Nitrate; Nitric oxide; Oxaloacetate; Undecaprenyl diphosphate galactose-rhamnose-mannose-abequose-acetyl; L Ornithine; Orotate; Phthiocerol dimycocerosate A (Mtb); (R)-Pantothenate; Propionate (n-C3:0); L-Prolinylglycine; Putrescine; Sulfate; L-Tyrosine; L-Valine; Spermidine; D-Sorbitol; Sulfur; D-tartrate; L-tartrate; Thiamin; Thymine; Trimethylamine; Trimethylamine N-oxide; Tetradecenoate (n-C14:1); Undecaprenyl phosphate; Uracil.
Boundary reactions, cytosol, leaves the system: 4-Hydroxy-benzyl alcohol; 5'-deoxyribose; Bis-molybdopterin guanine dinucleotide.